L-arginine biosynthesis in Thiosulfativibrio zosterae

Class: Amino-acid biosynthesis. Proteins placed by automatic annotation (unreviewed entries).

Sub-pathway: N(2)-acetyl-L-ornithine from L-glutamate
Step 1 of 4: amino-acid N-acetyltransferase (EC 2.3.1.1). Genes: argA (THMIRHAT_06920, A0A6F8PLI2)
  L-glutamate + acetyl-CoA = N-acetyl-L-glutamate + CoA + H(+) [RHEA:24292]
Step 1 of 4: amino-acid N-acetyltransferase (EC 2.3.1.1); glutamate N-acetyltransferase (EC 2.3.1.35). Genes: argJ (THMIRHAT_06840, A0A6F8PLI8)
  L-glutamate + acetyl-CoA = N-acetyl-L-glutamate + CoA + H(+) [RHEA:24292]
  N(2)-acetyl-L-ornithine + L-glutamate = N-acetyl-L-glutamate + L-ornithine [RHEA:15349]
Step 2 of 4: acetylglutamate kinase (EC 2.7.2.8). Genes: argB (THMIRHAT_03080, A0A6F8PKD5)
  N-acetyl-L-glutamate + ATP = N-acetyl-L-glutamyl 5-phosphate + ADP [RHEA:14629]
Step 3 of 4: N-acetyl-gamma-glutamyl-phosphate reductase (EC 1.2.1.38). Genes: argC (THMIRHAT_19880, A0A6F8PQ38)
  N-acetyl-L-glutamate 5-semialdehyde + phosphate + NADP(+) = N-acetyl-L-glutamyl 5-phosphate + NADPH + H(+) [RHEA:21588]
Step 4 of 4: acetylornithine transaminase (EC 2.6.1.11). Genes: argD (THMIRHAT_06350, A0A6F8PLB1)
  N(2)-acetyl-L-ornithine + 2-oxoglutarate = N-acetyl-L-glutamate 5-semialdehyde + L-glutamate [RHEA:18049]

Sub-pathway: carbamoyl phosphate from bicarbonate
Step 1 of 1: carbamoyl-phosphate synthase (glutamine-hydrolyzing) (EC 6.3.5.5). Genes: carA (THMIRHAT_16050, A0A6F8PP16)
  hydrogencarbonate + L-glutamine + 2 ATP + H2O = carbamoyl phosphate + L-glutamate + 2 ADP + phosphate + 2 H(+) [RHEA:18633]
  L-glutamine + H2O = L-glutamate + NH4(+) [RHEA:15889]
Step 1 of 1: carbamoyl-phosphate synthase (glutamine-hydrolyzing) (EC 6.3.5.5); carbamoyl-phosphate synthase (ammonia) (EC 6.3.4.16). Genes: carB (THMIRHAT_16040, A0A6F8PP95)
  hydrogencarbonate + L-glutamine + 2 ATP + H2O = carbamoyl phosphate + L-glutamate + 2 ADP + phosphate + 2 H(+) [RHEA:18633]
  hydrogencarbonate + NH4(+) + 2 ATP = carbamoyl phosphate + 2 ADP + phosphate + 2 H(+) [RHEA:18029]

Sub-pathway: L-arginine from L-ornithine and carbamoyl phosphate
Step 2 of 3: argininosuccinate synthase (EC 6.3.4.5). Genes: argG (THMIRHAT_15770, A0A6F8PNY4)
  L-citrulline + L-aspartate + ATP = 2-(N(omega)-L-arginino)succinate + AMP + diphosphate + H(+) [RHEA:10932]
Step 3 of 3: argininosuccinate lyase (EC 4.3.2.1). Genes: argH (THMIRHAT_01170, A0A6F8PJT9)
  2-(N(omega)-L-arginino)succinate = fumarate + L-arginine [RHEA:24020]
